A KEGG organism pathway
Organism: Aquifex aeolicus (Prokaryotes > Bacteria > Aquificota > Aquifex)
Projected from a reference pathway through KEGG orthologs, so not all of it need apply to this organism.

Reaction sequence 1
(1) L-Aspartate => Iminoaspartate. L-Aspartate + Oxygen <=> Iminoaspartate + Hydrogen peroxide (R00481, EC 1.4.3.16). Catalysed by L-aspartate oxidase: nadB (aq_777).
(2) Iminoaspartate => Quinolinate. Quinolinate + 2 H2O + Orthophosphate <=> Iminoaspartate + Glycerone phosphate (R04292, EC 2.5.1.72). Catalysed by quinolinate synthase: nadA (aq_1889).
(3) Quinolinate => Nicotinate D-ribonucleotide. Nicotinate D-ribonucleotide + Diphosphate + CO2 <=> Quinolinate + 5-Phospho-alpha-D-ribose 1-diphosphate (R03348, EC 2.4.2.19). Catalysed by nicotinate-nucleotide pyrophosphorylase (carboxylating): nadC (aq_869).
(4) Nicotinate D-ribonucleotide <=> Deamino-NAD+. ATP + Nicotinate D-ribonucleotide <=> Diphosphate + Deamino-NAD+ (R03005, EC 2.7.7.18). Catalysed by nicotinate-nucleotide adenylyltransferase: aq_036.
(5) Deamino-NAD+ => NAD+. ATP + Deamino-NAD+ + L-Glutamine + H2O <=> AMP + Diphosphate + NAD+ + L-Glutamate (R00257, EC 6.3.5.1). Catalysed by NAD+ synthase (glutamine-hydrolysing): nadE (aq_959).

Further reactions
  Nicotinate D-ribonucleotide <=> Nicotinate. Nicotinate D-ribonucleotide + Diphosphate + ADP + Orthophosphate <=> Nicotinate + 5-Phospho-alpha-D-ribose 1-diphosphate + ATP + H2O + H+ (R01724, EC 6.3.4.21). Catalysed by nicotinate phosphoribosyltransferase: aq_1056.
  Nicotinate D-ribonucleotide => Nicotinate D-ribonucleoside. Nicotinate D-ribonucleotide + H2O <=> Nicotinate D-ribonucleoside + Orthophosphate (R03346, EC 3.1.3.5). Catalysed by 5'/3'-nucleotidase: surE (aq_832).
  Deamino-NAD+ => Nicotinate D-ribonucleotide. Deamino-NAD+ + H2O <=> AMP + Nicotinate D-ribonucleotide (R03004, EC 3.6.1.9). Catalysed by nucleoside triphosphate diphosphatase: aq_342.
  Nicotinamide => Nicotinate. Nicotinamide + H2O <=> Nicotinate + Ammonia (R01268, EC 3.5.1.19). Catalysed by nicotinamidase/pyrazinamidase: pncA (aq_994).
  NAD+ => Nicotinamide D-ribonucleotide. NAD+ + H2O <=> AMP + Nicotinamide D-ribonucleotide (R00103, EC 3.6.1.9). Catalysed by nucleoside triphosphate diphosphatase: aq_342.
  Nicotinamide D-ribonucleotide <=> NAD+. ATP + Nicotinamide D-ribonucleotide <=> Diphosphate + NAD+ (R00137, EC 2.7.7.18). Catalysed by nicotinate-nucleotide adenylyltransferase: aq_036.
  NAD+ => NADP+. ATP + NAD+ <=> ADP + NADP+ (R00104, EC 2.7.1.23). Catalysed by NAD+ kinase: aq_909.
  NAD+ => Nicotinamide. NAD+ + Histone N6-acetyl-L-lysine + H2O <=> Nicotinamide + Histone-L-lysine + O-Acetyl-ADP-ribose + H+ (R10633, EC 2.3.1.286). Catalysed by NAD-dependent protein deacetylase/lipoamidase: aq_2170.
  NAD+ => Nicotinamide. NAD+ + Protein N6-acetyl-L-lysine + H2O <=> Nicotinamide + Protein lysine + O-Acetyl-ADP-ribose + H+ (R10634, EC 2.3.1.286). Catalysed by NAD-dependent protein deacetylase/lipoamidase: aq_2170.
  Nicotinamide D-ribonucleotide => Nicotinate D-ribonucleotide. Nicotinamide D-ribonucleotide + H2O <=> Nicotinate D-ribonucleotide + Ammonia (R02322, EC 3.5.1.42). Catalysed by nicotinamide-nucleotide amidase: aq_1996.
  Nicotinamide D-ribonucleotide => Nicotinamide-beta-riboside. Nicotinamide D-ribonucleotide + H2O <=> Nicotinamide-beta-riboside + Orthophosphate (R02323, EC 3.1.3.5). Catalysed by 5'/3'-nucleotidase: surE.

This pathway is Nicotinate and nicotinamide metabolism - Aquifex aeolicus.
KEGG pathway aae00760
Class: Metabolism > Metabolism of cofactors and vitamins

Modules complete in this genome
  NAD biosynthesis, aspartate => quinolinate => NAD (M00115)
